Pathway: Citrate cycle (TCA cycle) - Francisella frigiditurris
KEGG pathway frc00020
Organism: Francisella frigiditurris (Prokaryotes > Bacteria > other Gammaproteobacteria > Francisella)
Derived from the reference map by orthology, which does not show that the pathway is active here.
Class: Metabolism > Carbohydrate metabolism

The citrate cycle (TCA cycle, Krebs cycle) is an important aerobic pathway for the final steps of the oxidation of carbohydrates and fatty acids. The cycle starts with acetyl-CoA, the activated form of acetate, derived from glycolysis and pyruvate oxidation for carbohydrates and from beta oxidation of fatty acids. The two-carbon acetyl group in acetyl-CoA is transferred to the four-carbon compound of oxaloacetate to form the six-carbon compound of citrate. In a series of reactions two carbons in citrate are oxidized to CO2 and the reaction pathway supplies NADH for use in the oxidative phosphorylation and other metabolic processes. The pathway also supplies important precursor metabolites including 2-oxoglutarate. At the end of the cycle the remaining four-carbon part is transformed back to oxaloacetate. According to the genome sequence data, many organisms seem to lack genes for the full cycle, but contain genes for specific segments.

## Citrate cycle (TCA cycle, Krebs cycle) (module M00009, complete in this genome)
1) Acetyl-CoA + Oxaloacetate <=> Citrate. Citrate + CoA <=> Acetyl-CoA + H2O + Oxaloacetate (R00351, EC 2.3.3.1). Catalysed by citrate synthase: gltA (KX01_369).
2) Citrate <=> Isocitrate. Citrate <=> cis-Aconitate + H2O (R01325, EC 4.2.1.3). Catalysed by aconitate hydratase: acnA (KX01_614). Then: Isocitrate <=> cis-Aconitate + H2O (R01900, EC 4.2.1.3). Catalysed by aconitate hydratase: acnA. Alternatively: Citrate <=> Isocitrate (R01324, EC 4.2.1.3). Catalysed by aconitate hydratase: acnA.
3) Isocitrate => 2-Oxoglutarate. Isocitrate + NADP+ <=> Oxalosuccinate + NADPH + H+ (R01899, EC 1.1.1.42). Catalysed by isocitrate dehydrogenase: KX01_1768. Then: Oxalosuccinate <=> 2-Oxoglutarate + CO2 (R00268, EC 1.1.1.42). Catalysed by isocitrate dehydrogenase: KX01_1768. Alternatively: Isocitrate + NADP+ <=> 2-Oxoglutarate + CO2 + NADPH + H+ (R00267, EC 1.1.1.42). Catalysed by isocitrate dehydrogenase: KX01_1768.
4) 2-Oxoglutarate + Enzyme N6-(lipoyl)lysine => [Dihydrolipoyllysine-residue succinyltransferase] S-succinyldihydrolipoyllysine. 2-Oxoglutarate + Thiamin diphosphate <=> 3-Carboxy-1-hydroxypropyl-ThPP + CO2 (R00621, EC 1.2.4.2). Catalysed by 2-oxoglutarate dehydrogenase E1 component: sucA (KX01_364). Then: 3-Carboxy-1-hydroxypropyl-ThPP + Enzyme N6-(lipoyl)lysine <=> [Dihydrolipoyllysine-residue succinyltransferase] S-succinyldihydrolipoyllysine + Thiamin diphosphate (R03316, EC 1.2.4.2). Catalysed by 2-oxoglutarate dehydrogenase E1 component: sucA. Alternatively: 2-Oxoglutarate + Enzyme N6-(lipoyl)lysine <=> [Dihydrolipoyllysine-residue succinyltransferase] S-succinyldihydrolipoyllysine + CO2 (R01700, EC 1.2.4.2). Catalysed by 2-oxoglutarate dehydrogenase E1 component: sucA.
5) [Dihydrolipoyllysine-residue succinyltransferase] S-succinyldihydrolipoyllysine <=> Succinyl-CoA + Enzyme N6-(dihydrolipoyl)lysine. Succinyl-CoA + Enzyme N6-(dihydrolipoyl)lysine <=> CoA + [Dihydrolipoyllysine-residue succinyltransferase] S-succinyldihydrolipoyllysine (R02570, EC 2.3.1.61). Catalysed by 2-oxoglutarate dehydrogenase E2 component (dihydrolipoamide succinyltransferase): sucB (KX01_363).
6) Enzyme N6-(dihydrolipoyl)lysine <=> Enzyme N6-(lipoyl)lysine. Enzyme N6-(dihydrolipoyl)lysine + NAD+ <=> Enzyme N6-(lipoyl)lysine + NADH + H+ (R07618, EC 1.8.1.4). Catalysed by dihydrolipoyl dehydrogenase: lpdA (KX01_779).
7) Succinyl-CoA <=> Succinate. ATP + Succinate + CoA <=> ADP + Orthophosphate + Succinyl-CoA (R00405, EC 6.2.1.5). Catalysed by succinyl-CoA synthetase alpha subunit: sucD (KX01_1148); succinyl-CoA synthetase beta subunit: sucC (KX01_1149).
8) Succinate <=> Fumarate. Quinone + Succinate <=> Hydroquinone + Fumarate (R02164, EC 1.3.5.1). Catalysed by succinate dehydrogenase flavoprotein subunit: sdhA (KX01_366); succinate dehydrogenase iron-sulfur subunit: KX01_365; succinate dehydrogenase cytochrome b subunit: sdhC (KX01_368); succinate dehydrogenase membrane anchor subunit: sdhD (KX01_367).
9) Fumarate <=> (S)-Malate. (S)-Malate <=> Fumarate + H2O (R01082, EC 4.2.1.2). Catalysed by fumarate hydratase, class I: KX01_108; fumarate hydratase, class II: fumC (KX01_472).
10) (S)-Malate <=> Oxaloacetate. (S)-Malate + NAD+ <=> Oxaloacetate + NADH + H+ (R00342, EC 1.1.1.37). Catalysed by malate dehydrogenase: mdh (KX01_1527).

## Pyruvate oxidation, pyruvate => acetyl-CoA (module M00307, complete in this genome)
1) Pyruvate + Thiamin diphosphate => 2-(alpha-Hydroxyethyl)thiamine diphosphate. Pyruvate + Thiamin diphosphate <=> 2-(alpha-Hydroxyethyl)thiamine diphosphate + CO2 (R00014, EC 1.2.4.1). Catalysed by pyruvate dehydrogenase E1 component: aceE (KX01_777).
2) 2-(alpha-Hydroxyethyl)thiamine diphosphate + Enzyme N6-(lipoyl)lysine <=> [Dihydrolipoyllysine-residue acetyltransferase] S-acetyldihydrolipoyllysine + Thiamin diphosphate (R03270, EC 1.2.4.1). Catalysed by pyruvate dehydrogenase E1 component: aceE.
3) [Dihydrolipoyllysine-residue acetyltransferase] S-acetyldihydrolipoyllysine <=> Acetyl-CoA + Enzyme N6-(dihydrolipoyl)lysine. Acetyl-CoA + Enzyme N6-(dihydrolipoyl)lysine <=> CoA + [Dihydrolipoyllysine-residue acetyltransferase] S-acetyldihydrolipoyllysine (R02569, EC 2.3.1.12). Catalysed by pyruvate dehydrogenase E2 component (dihydrolipoyllysine-residue acetyltransferase): aceF (KX01_778).
  Alternative to steps 1-3: Pyruvate => Acetyl-CoA. Pyruvate + CoA + NAD+ <=> Acetyl-CoA + CO2 + NADH + H+ (R00209, EC 1.2.1.104). Catalysed by pyruvate dehydrogenase E1 component: aceE; dihydrolipoyl dehydrogenase: lpdA; pyruvate dehydrogenase E2 component (dihydrolipoyllysine-residue acetyltransferase): aceF.
4) Enzyme N6-(dihydrolipoyl)lysine <=> Enzyme N6-(lipoyl)lysine. Reaction R07618 (lpdA), as in step 6 of module M00009.

## Further reactions
  Oxaloacetate => Phosphoenolpyruvate. ATP + Oxaloacetate <=> ADP + Phosphoenolpyruvate + CO2 (R00341, EC 4.1.1.49). Catalysed by phosphoenolpyruvate carboxykinase (ATP): KX01_1018.

## Compounds on the reference map, across all species
Pyruvate; Acetyl-CoA; 2-Oxoglutarate; Oxaloacetate; Succinate; Thiamin diphosphate; Phosphoenolpyruvate; Succinyl-CoA; Fumarate; (S)-Malate; Citrate; Isocitrate; cis-Aconitate; 2-(alpha-Hydroxyethyl)thiamine diphosphate; Oxalosuccinate; 3-Carboxy-1-hydroxypropyl-ThPP; Enzyme N6-(lipoyl)lysine; Enzyme N6-(dihydrolipoyl)lysine; [Dihydrolipoyllysine-residue succinyltransferase] S-succinyldihydrolipoyllysine; [Dihydrolipoyllysine-residue acetyltransferase] S-acetyldihydrolipoyllysine

## Modules complete in this genome
  Citrate cycle, first carbon oxidation, oxaloacetate => 2-oxoglutarate (M00010)
  Citrate cycle, second carbon oxidation, 2-oxoglutarate => oxaloacetate (M00011)
  Gluconeogenesis, oxaloacetate => fructose-6P (M00003)
  Citrate cycle (TCA cycle, Krebs cycle) (M00009)
  Pyruvate oxidation, pyruvate => acetyl-CoA (M00307)

## Related pathways
  Glycolysis / Gluconeogenesis; Fatty acid biosynthesis; Fatty acid degradation; Oxidative phosphorylation; Arginine biosynthesis; Alanine, aspartate and glutamate metabolism; Valine, leucine and isoleucine degradation; Tyrosine metabolism; D-Amino acid metabolism; Glyoxylate and dicarboxylate metabolism
